EMBL GEMs Azonexus hydrophilus DSM 23864: Sulfur metabolism
Organism: Azonexus hydrophilus DSM 23864
3 reactions and 2 genes.
The model file names no subsystems; reactions are grouped by the subsystem or pathway that their identifiers have in BiGG, VMH, KEGG or MetaCyc, so a group may be only a fragment of its pathway.

1. Adenosine 5'-phosphosulfate reductase; (APSR), EC 1.8.4.10
   Adenosine 5'-phosphosulfate + Reduced thioredoxin -> AMP + 2 H+ + Sulfite + Oxidized thioredoxin  (cytosol)
   Genes: WP_028995890.1

2. FMNH2 dependent monooxygenase (FDMOtau)
   Reduced FMN + O2 + Taurine -> Aminoacetaldehyde + FMN + H+ + H2O + Sulfite  (cytosol)

3. Aminoacetaldehyde oxidation (ALDD31)
   Aminoacetaldehyde + H2O + NAD+ -> Glycine + 2 H+ + NADH  (cytosol)
   Genes: WP_028996067.1